MapMan bin: Secondary metabolism > terpenoids
Species: Avicennia marina
Database: MapMan bin assignment (PLAZA 5.0)
Identifier: 9.1
Parent bin: Secondary metabolism
Child terms with annotated genes: Secondary metabolism > terpenoids > mevalonate pathway (18); Secondary metabolism > terpenoids > methylerythritol phosphate (MEP) pathway (22); Secondary metabolism > terpenoids > isoprenyl diphosphate biosynthesis (8); Secondary metabolism > terpenoids > terpene biosynthesis (19); Secondary metabolism > terpenoids > cycloartenol biosynthesis (10); Secondary metabolism > terpenoids > carotenoid biosynthesis (27)

Secondary metabolism > terpenoids > mevalonate pathway (18):
MSTRG.16962, MSTRG.1794, MSTRG.28004, MSTRG.27390, MSTRG.7124, MSTRG.12251, MSTRG.5107, MSTRG.6633, MSTRG.24907, MSTRG.25567, MSTRG.8210, MSTRG.1006, MSTRG.22080, MSTRG.27535, MSTRG.1900, MSTRG.329, MSTRG.12027, MSTRG.24519

Secondary metabolism > terpenoids > methylerythritol phosphate (MEP) pathway (22):
MSTRG.10729, MSTRG.11450, MSTRG.11760, MSTRG.11956, MSTRG.12319, MSTRG.12426, MSTRG.13860, MSTRG.16459, MSTRG.16789, MSTRG.17806, MSTRG.20341, MSTRG.21323, MSTRG.23128, MSTRG.2604, MSTRG.2605, MSTRG.28115, MSTRG.3961, MSTRG.4987, MSTRG.5388, MSTRG.6194, MSTRG.914, MSTRG.915

Secondary metabolism > terpenoids > isoprenyl diphosphate biosynthesis (8):
MSTRG.1301, MSTRG.27627, MSTRG.19964, MSTRG.14502, MSTRG.25143, MSTRG.23558, MSTRG.7119, MSTRG.15285

Secondary metabolism > terpenoids > terpene biosynthesis (19):
MSTRG.26516 MSTRG.16245 MSTRG.7252 MSTRG.7489 MSTRG.10471 MSTRG.7250 MSTRG.7490 MSTRG.17601 MSTRG.4809 MSTRG.19403 MSTRG.7772 MSTRG.19399 MSTRG.21264 MSTRG.4235 MSTRG.7488 MSTRG.17340 MSTRG.14967 MSTRG.5963 MSTRG.28263

Secondary metabolism > terpenoids > cycloartenol biosynthesis (10):
MSTRG.16843, MSTRG.16905, MSTRG.19399, MSTRG.23650, MSTRG.25015, MSTRG.26516, MSTRG.27678, MSTRG.27778, MSTRG.5303, MSTRG.5305

Secondary metabolism > terpenoids > carotenoid biosynthesis (27):
- MSTRG.10902
- MSTRG.11872
- MSTRG.15294
- MSTRG.15633
- MSTRG.17028
- MSTRG.19204
- MSTRG.20432
- MSTRG.20579
- MSTRG.20946
- MSTRG.21031
- MSTRG.21987
- MSTRG.23575
- MSTRG.23744
- MSTRG.25740
- MSTRG.26445
- MSTRG.26591
- MSTRG.27088
- MSTRG.2882
- MSTRG.3670
- MSTRG.5092
- MSTRG.6385
- MSTRG.6599
- MSTRG.8047
- MSTRG.8048
- MSTRG.8177
- MSTRG.8476
- MSTRG.9229
